Lipoprotein biosynthesis (N-acyl transfer) in Pseudidiomarina gelatinasegens

Class: Protein modification. Proteins placed by automatic annotation (unreviewed entries).

Member: apolipoprotein N-acyltransferase (EC 2.3.1.269). Genes: lnt (EGC76_00480, A0A443Z760)
  N-terminal S-1,2-diacyl-sn-glyceryl-L-cysteinyl-[lipoprotein] + a glycerophospholipid = N-acyl-S-1,2-diacyl-sn-glyceryl-L-cysteinyl-[lipoprotein] + a 2-acyl-sn-glycero-3-phospholipid + H(+) [RHEA:48228]
